A KEGG organism pathway
Organism: Gimesia algae (Prokaryotes > Bacteria > Planctomycetota > Gimesia)
The steps and any description are KEGG's general ones. This genome's genes are matched to them by orthology.
Only part of this genome's gene assignments is listed here.

[Reaction sequence 1]
(1) L-Glutamate => L-Glutamyl 5-phosphate. ATP + L-Glutamate <=> ADP + L-Glutamyl 5-phosphate (R00239, EC 2.7.2.11). Catalysed by glutamate 5-kinase: proB (Pan161_55120).
(2) L-Glutamyl 5-phosphate => L-Glutamate 5-semialdehyde. L-Glutamate 5-semialdehyde + Orthophosphate + NADP+ <=> L-Glutamyl 5-phosphate + NADPH + H+ (R03313, EC 1.2.1.41). Catalysed by glutamate-5-semialdehyde dehydrogenase: proA_1 (Pan161_22240).
(3) L-Glutamate 5-semialdehyde <=> (S)-1-Pyrroline-5-carboxylate. L-Glutamate 5-semialdehyde <=> (S)-1-Pyrroline-5-carboxylate + H2O (R03314). Non-enzymatic.
(4) (S)-1-Pyrroline-5-carboxylate <=> L-Proline. L-Proline + NADP+ <=> (S)-1-Pyrroline-5-carboxylate + NADPH + H+ (R01251, EC 1.5.1.2). Catalysed by pyrroline-5-carboxylate reductase: proC (Pan161_30060).

[Reaction sequence 2]
(1) L-Proline => (S)-1-Pyrroline-5-carboxylate. L-Proline + Quinone <=> (S)-1-Pyrroline-5-carboxylate + Hydroquinone (R01253, EC 1.5.5.2). Catalysed by RHH-type transcriptional regulator, proline utilization regulon repressor / proline dehydrogenase / delta 1-pyrroline-5-carboxylate dehydrogenase: rocA1 (Pan161_21910).
(2) (S)-1-Pyrroline-5-carboxylate <=> L-Glutamate 5-semialdehyde. L-Glutamate 5-semialdehyde <=> (S)-1-Pyrroline-5-carboxylate + H2O (R03314). Non-enzymatic.
(3) L-Glutamate 5-semialdehyde => L-Glutamate. L-Glutamate 5-semialdehyde + NADP+ + H2O <=> L-Glutamate + NADPH + H+ (R13148, EC 1.2.1.88). Catalysed by RHH-type transcriptional regulator, proline utilization regulon repressor / proline dehydrogenase / delta 1-pyrroline-5-carboxylate dehydrogenase: rocA1.

[Further reactions]
* S-Adenosyl-L-methionine => S-Adenosylmethioninamine. S-Adenosyl-L-methionine + H+ <=> S-Adenosylmethioninamine + CO2 (R00178, EC 4.1.1.50). Catalysed by S-adenosylmethionine decarboxylase: speH (Pan161_06910).
* N4-Acetylaminobutanal => 4-Acetamidobutanoate. N4-Acetylaminobutanal + NAD+ + H2O <=> 4-Acetamidobutanoate + NADH + H+ (R05050, EC 1.2.1.3). Catalysed by aldehyde dehydrogenase (NAD+): puuC_1 (Pan161_32600), feaB (Pan161_40030).
* (S)-1-Pyrroline-5-carboxylate <=> L-Proline. L-Proline + NAD+ <=> (S)-1-Pyrroline-5-carboxylate + NADH + H+ (R01248, EC 1.5.1.2). Catalysed by pyrroline-5-carboxylate reductase: proC.
* Agmatine => N-Carbamoylputrescine. Agmatine + H2O <=> N-Carbamoylputrescine + Ammonia (R01416, EC 3.5.3.12). Catalysed by agmatine deiminase: aguA (Pan161_51780).
* 4-Aminobutyraldehyde => 4-Aminobutanoate. 4-Aminobutyraldehyde + NADP+ + H2O <=> 4-Aminobutanoate + NADPH + H+ (R01986, EC 1.2.1.3). Catalysed by aldehyde dehydrogenase (NAD+): puuC_1, feaB.
* 4-Aminobutyraldehyde => 4-Aminobutanoate. 4-Aminobutyraldehyde + NAD+ + H2O <=> 4-Aminobutanoate + NADH + H+ (R02549, EC 1.2.1.3). Catalysed by aldehyde dehydrogenase (NAD+): puuC_1, feaB.
* Creatinine <=> Creatine. Creatinine + H2O <=> Creatine (R01884, EC 3.5.2.10). Catalysed by creatinine amidohydrolase: crnA_1 (Pan161_17620), crnA_2 (Pan161_36200), crnA_3 (Pan161_55710).
* Creatinine => N-Methylhydantoin. Creatinine + H2O <=> N-Methylhydantoin + Ammonia (R02922, EC 3.5.4.21). Catalysed by cytosine/creatinine deaminase: tadA_2 (Pan161_54920).
* L-Glutamate 5-semialdehyde => L-Glutamate. L-Glutamate 5-semialdehyde + NAD+ + H2O <=> L-Glutamate + NADH + H+ (R00245, EC 1.2.1.88). Catalysed by RHH-type transcriptional regulator, proline utilization regulon repressor / proline dehydrogenase / delta 1-pyrroline-5-carboxylate dehydrogenase: rocA1.
* (S)-1-Pyrroline-5-carboxylate => L-Glutamate. (S)-1-Pyrroline-5-carboxylate + NAD+ + 2 H2O <=> L-Glutamate + NADH + H+ (R00707, EC 1.2.1.88). Catalysed by RHH-type transcriptional regulator, proline utilization regulon repressor / proline dehydrogenase / delta 1-pyrroline-5-carboxylate dehydrogenase: rocA1.
* L-1-Pyrroline-3-hydroxy-5-carboxylate => Hydroxyproline. Hydroxyproline + NAD+ <=> L-1-Pyrroline-3-hydroxy-5-carboxylate + NADH + H+ (R03291, EC 1.5.1.2). Catalysed by pyrroline-5-carboxylate reductase: proC.
* L-1-Pyrroline-3-hydroxy-5-carboxylate => Hydroxyproline. Hydroxyproline + NADP+ <=> L-1-Pyrroline-3-hydroxy-5-carboxylate + NADPH + H+ (R03293, EC 1.5.1.2). Catalysed by pyrroline-5-carboxylate reductase: proC.
* L-4-Hydroxyglutamate semialdehyde => L-erythro-4-Hydroxyglutamate. L-erythro-4-Hydroxyglutamate + NADH + H+ <=> L-4-Hydroxyglutamate semialdehyde + NAD+ + H2O (R05051, EC 1.2.1.88). Catalysed by RHH-type transcriptional regulator, proline utilization regulon repressor / proline dehydrogenase / delta 1-pyrroline-5-carboxylate dehydrogenase: rocA1.
* L-1-Pyrroline-3-hydroxy-5-carboxylate => L-erythro-4-Hydroxyglutamate. L-1-Pyrroline-3-hydroxy-5-carboxylate + NAD+ + 2 H2O <=> L-erythro-4-Hydroxyglutamate + NADH + H+ (R04444, EC 1.2.1.88). Catalysed by RHH-type transcriptional regulator, proline utilization regulon repressor / proline dehydrogenase / delta 1-pyrroline-5-carboxylate dehydrogenase: rocA1.
* L-1-Pyrroline-3-hydroxy-5-carboxylate => L-erythro-4-Hydroxyglutamate. L-1-Pyrroline-3-hydroxy-5-carboxylate + NADP+ + 2 H2O <=> L-erythro-4-Hydroxyglutamate + NADPH + H+ (R04445, EC 1.2.1.88). Catalysed by RHH-type transcriptional regulator, proline utilization regulon repressor / proline dehydrogenase / delta 1-pyrroline-5-carboxylate dehydrogenase: rocA1.
* Peptide => L-Proline. Peptide + H2O <=> L-Proline + Peptide (R00135, EC 3.4.11.5). Catalysed by proline iminopeptidase: pip (Pan161_38390).

This pathway is Arginine and proline metabolism - Gimesia algae.
KEGG pathway gax00330
Class: Metabolism > Amino acid metabolism

[Modules complete in this genome]
* Proline biosynthesis, glutamate => proline (M00015)
* Proline degradation, proline => glutamate (M00970)
